L-methionine biosynthesis via de novo pathway in Thermoleptolyngbya sichuanensis A183

Class: Amino-acid biosynthesis. Proteins placed by automatic annotation (unreviewed entries).

Sub-pathway: L-homoserine from L-aspartate
Step 1 of 3: aspartate kinase (EC 2.7.2.4). Genes: HPC62_05690 (A0A6M8BF18)
  L-aspartate + ATP = 4-phospho-L-aspartate + ADP [RHEA:23776]
Step 2 of 3: aspartate-semialdehyde dehydrogenase (EC 1.2.1.11). Genes: asd (HPC62_08270, A0A6M8BF53)
  L-aspartate 4-semialdehyde + phosphate + NADP(+) = 4-phospho-L-aspartate + NADPH + H(+) [RHEA:24284]
Step 3 of 3: homoserine dehydrogenase (EC 1.1.1.3). Genes: HPC62_13570 (A0A6M8B7T2)
  L-homoserine + NADP(+) = L-aspartate 4-semialdehyde + NADPH + H(+) [RHEA:15761]

Sub-pathway: L-methionine from L-homocysteine (MetH route)
Step 1 of 1: methionine synthase (EC 2.1.1.13). Genes: metH (HPC62_14730, A0A6M8B8D6)
  (6S)-5-methyl-5,6,7,8-tetrahydrofolate + L-homocysteine = (6S)-5,6,7,8-tetrahydrofolate + L-methionine [RHEA:11172]
